Flavonoid, isoflavonoid, and polyphenol metabolism in Eggerthella lenta 14A
Subsystem of AGORA2 Eggerthella lenta 14A, a genome-scale metabolic model of Eggerthella lenta 14A, version 2.01. It holds 12 reactions and 12 genes.

1. Deoxylimonate A-ring-lactonohydrolase
   Deoxylimonate + H2O <-> Deoxylimononic acid D-ring-lactone + H+  (cytosol)
   Genes: Eggerthella_lenta_14A.CDS.3191_CDS or Eggerthella_lenta_14A.CDS.1135_CDS or Eggerthella_lenta_14A.CDS.1135 or Eggerthella_lenta_14A.CDS.3191

2. hydroxycinnamoyl-CoA:anthocyanidin 3,5-diglucoside 5-O-glucoside-6-O-hydroxycinnamoyltransferase
   Caffeoyl-CoA + Pelargonidin 3,5-di-beta-D-glucoside <-> CoA + H+ + Pelargonidin 3-glucoside 5-caffeoylglucoside  (cytosol)
   Genes: Eggerthella_lenta_14A.CDS.1246_CDS or Eggerthella_lenta_14A.CDS.1246

3. hydroxycinnamoyl-CoA:anthocyanidin 3,5-diglucoside 5-O-glucoside-6-O-hydroxycinnamoyltransferase
   Caffeoyl-CoA + Delphinidin 3,5-diglucoside <-> CoA + Delphinidin 3-glucoside 5-caffoyl-glucoside + H+  (cytosol)
   Genes: Eggerthella_lenta_14A.CDS.1246 or Eggerthella_lenta_14A.CDS.1246_CDS

4. hydroxycinnamoyl-CoA:anthocyanidin 3,5-diglucoside 5-O-glucoside-6-O-hydroxycinnamoyltransferase
   4-coumaroyl-CoA(4-) + Pelargonidin 3,5-di-beta-D-glucoside <-> Pelargonidin 3-O-beta-D-glucoside 5-O-(6-coumaroyl-beta-D-glucoside) + CoA  (cytosol)
   Genes: Eggerthella_lenta_14A.CDS.1246_CDS or Eggerthella_lenta_14A.CDS.1246

5. hydroxycinnamoyl-CoA:anthocyanidin 3,5-diglucoside 5-O-glucoside-6-O-hydroxycinnamoyltransferase
   4-coumaroyl-CoA(4-) + Delphinidin 3,5-diglucoside <-> Delphinidin 3-O-beta-D-glucoside 5-O-(6-coumaroyl-beta-D-glucoside) + CoA  (cytosol)
   Genes: Eggerthella_lenta_14A.CDS.1246_CDS or Eggerthella_lenta_14A.CDS.1246

6. hydroxycinnamoyl-CoA:anthocyanidin 3,5-diglucoside 5-O-glucoside-6-O-hydroxycinnamoyltransferase
   Caffeoyl-CoA + Cyanin <-> Cyanidin 3-glucoside 5-caffeoylglucoside + CoA + H+  (cytosol)
   Genes: Eggerthella_lenta_14A.CDS.1246_CDS or Eggerthella_lenta_14A.CDS.1246

7. hydroxycinnamoyl-CoA:anthocyanidin 3,5-diglucoside 5-O-glucoside-6-O-hydroxycinnamoyltransferase
   4-coumaroyl-CoA(4-) + Cyanin <-> Cyanidin 3-O-beta-D-glucoside 5-O-(6-coumaroyl-beta-D-glucoside) + CoA  (cytosol)
   Genes: Eggerthella_lenta_14A.CDS.1246_CDS or Eggerthella_lenta_14A.CDS.1246

8. 4-Methylumbelliferyl-acetate acylhydrolase
   4-Methylumbelliferyl acetate + H2O <-> Acetate + H+ + Hymecromone  (cytosol)
   Genes: Eggerthella_lenta_14A.CDS.704_CDS or Eggerthella_lenta_14A.CDS.704

9. S-adenosyl-L-methionine:16-methoxy-2,3-dihydro-3-hydroxytabersonine N-methyltransferase
   16-Methoxy-2,3-dihydro-3-hydroxytabersonine + S-Adenosyl-L-methionine <-> S-Adenosyl-L-homocysteine + Deacetoxyvindoline + H+  (cytosol)
   Genes: Eggerthella_lenta_14A.CDS.1047 or Eggerthella_lenta_14A.CDS.1047_CDS

10. (R)-mandelate:NAD+ 2-oxidoreductase
   NAD+ + (R)-Mandelate <-> Benzoylformate + H+ + NADH  (cytosol)
   Genes: Eggerthella_lenta_14A.CDS.1169_CDS or Eggerthella_lenta_14A.CDS.1169

11. (R)-(+)-Citronellal:NAD+ Oxidoreductase
   H2O + NAD+ + (R)-(+)-Citronellal <-> Citronellate + 2 H+ + NADH  (cytosol)
   Genes: Eggerthella_lenta_14A.CDS.1169 or Eggerthella_lenta_14A.CDS.1169_CDS

12. (S)-(-)-Citronellal:NAD+ Oxidoreductase
   H2O + NAD+ + (S)-3,7-Dimethyloct-6-enal <-> Citronellate + 2 H+ + NADH  (cytosol)
   Genes: Eggerthella_lenta_14A.CDS.1169_CDS or Eggerthella_lenta_14A.CDS.1169

Genes: Eggerthella_lenta_14A.CDS.3191_CDS, Eggerthella_lenta_14A.CDS.1135_CDS, Eggerthella_lenta_14A.CDS.1135, Eggerthella_lenta_14A.CDS.3191, Eggerthella_lenta_14A.CDS.1246_CDS, Eggerthella_lenta_14A.CDS.1246, Eggerthella_lenta_14A.CDS.704_CDS, Eggerthella_lenta_14A.CDS.704, Eggerthella_lenta_14A.CDS.1047, Eggerthella_lenta_14A.CDS.1047_CDS, Eggerthella_lenta_14A.CDS.1169_CDS, Eggerthella_lenta_14A.CDS.1169